Fatty acid biosynthesis in Caballeronia insecticola

Class: Lipid metabolism. Proteins placed by automatic annotation (unreviewed entries).

Member: enoyl-[acyl-carrier-protein] reductase (NADH) (EC 1.3.1.9). Genes: fabI (BRPE64_ACDS17670, R4WX33)
  a 2,3-saturated acyl-[ACP] + NAD(+) = a (2E)-enoyl-[ACP] + NADH + H(+) [RHEA:10240]
Member: beta-ketoacyl-[acyl-carrier-protein] synthase III (EC 2.3.1.180). Genes: fabH (BRPE64_ACDS19800, R4WHU8)
  malonyl-[ACP] + acetyl-CoA + H(+) = 3-oxobutanoyl-[ACP] + CO2 + CoA [RHEA:12080]
Member: 3-oxoacyl-[acyl-carrier-protein] reductase (EC 1.1.1.100). Genes: BRPE64_ACDS19780 (R4WZC2)
  a (3R)-hydroxyacyl-[ACP] + NADP(+) = a 3-oxoacyl-[ACP] + NADPH + H(+) [RHEA:17397]
Member: beta-ketoacyl-[acyl-carrier-protein] synthase I (EC 2.3.1.41); beta-ketoacyl-[acyl-carrier-protein] synthase II (EC 2.3.1.179). Genes: fabF (BRPE64_ACDS19760, R4WS42)
  a fatty acyl-[ACP] + malonyl-[ACP] + H(+) = a 3-oxoacyl-[ACP] + holo-[ACP] + CO2 [RHEA:22836]
  (9Z)-hexadecenoyl-[ACP] + malonyl-[ACP] + H(+) = 3-oxo-(11Z)-octadecenoyl-[ACP] + holo-[ACP] + CO2 [RHEA:55040]
Other members. Genes: acpP (BRPE64_ACDS19770, R4WXI3), accB (BRPE64_ACDS23680, R4WZY7), acpP (BRPE64_DCDS06340, R4X090)
